L-kynurenine degradation in Catellatospora citrea

Class: Amino-acid degradation. Proteins placed by automatic annotation (unreviewed entries).

Sub-pathway: L-alanine and anthranilate from L-kynurenine
Step 1 of 1: kynureninase (EC 3.7.1.3). Genes: kynU (Cci01nite_43110, A0A8J3KGC1)
  3-hydroxy-L-kynurenine + H2O = 3-hydroxyanthranilate + L-alanine + H(+) [RHEA:25143]
  L-kynurenine + H2O = anthranilate + L-alanine + H(+) [RHEA:16813]
